RTN4RL2
Organism: Equus caballus

Receptors in cell-cell communication lists:
1. ADGRB1: listed by ConnectomeDB2025; inferred from the human pair; PMID 30477585, 34758294
2. ADGRB3: listed by ConnectomeDB2025; inferred from the human pair; PMID 34758294